MapMan bin: Protein homeostasis > protein quality control > Hsp60 chaperone system > chaperone (Hsp60)
Species: Spirodela polyrhiza
Database: MapMan bin assignment (PLAZA 5.0)
Identifier: 19.1.7.1
Parent bin: Protein homeostasis > protein quality control > Hsp60 chaperone system

Genes assigned to this bin (9):
- Spipo11G0060100
- Spipo12G0014200
- Spipo13G0017200
- Spipo14G0011400
- Spipo16G0039200
- Spipo17G0043100
- Spipo1G0025400
- Spipo5G0039700
- Spipo5G0043900
